AMP biosynthesis via salvage pathway in Sousa chinensis

Class: Purine metabolism. Proteins placed by automatic annotation (unreviewed entries).

Sub-pathway: AMP from adenine
Step 1 of 1: adenine phosphoribosyltransferase (EC 2.4.2.7). Genes: DBR06_SOUSAS30610032 (A0A484GY06)
  AMP + diphosphate = 5-phospho-alpha-D-ribose 1-diphosphate + adenine [RHEA:16609]

Sub-pathway: AMP from adenosine
Step 1 of 1: adenosine kinase (EC 2.7.1.20). Genes: DBR06_SOUSAS1910052 (A0A484GNS0)
  adenosine + ATP = AMP + ADP + H(+) [RHEA:20824]
